One subsystem of EMBL GEMs Chondromyces apiculatus DSM 436, a genome-scale metabolic model of Chondromyces apiculatus DSM 436: 11 reactions and 17 genes.
The model file names no subsystems; reactions are grouped by the subsystem or pathway that their identifiers have in BiGG, VMH, KEGG or MetaCyc, so a group may be only a fragment of its pathway.

- L-Aspartate + ATP <=> 4-Phospho-L-aspartate + ADP in the cytosol. Aspartate kinase (EC 2.7.2.4), encoded by WP_044241502.1 or WP_044245926.1.
- L-Aspartate 4-semialdehyde + NADP+ + Phosphate <=> 4-Phospho-L-aspartate + H+ + NADPH in the cytosol. Aspartate-semialdehyde dehydrogenase (EC 1.2.1.11), encoded by WP_044241695.1 or WP_044247294.1.
- L-Allo-threonine + NADP+ <=> L-2-Amino-3-oxobutanoate + H+ + NADPH in the cytosol. L-allo-threonine dehydrogenase (EC 1.1.1.381), encoded by WP_044236586.1 or WP_044241096.1.
- L-Homoserine + NADP+ <=> L-Aspartate 4-semialdehyde + H+ + NADPH in the cytosol. Homoserine dehydrogenase (NADPH) (EC 1.1.1.3), encoded by WP_044241502.1 or WP_081865285.1.
- L-Aspartate 4-semialdehyde + Pyruvate => 2,3-Dihydrodipicolinate + H+ + 2 H2O in the cytosol. Dihydrodipicolinate synthase, encoded by WP_044235936.1 or WP_044244883.1.
- 2,3-Dihydrodipicolinate + H+ + NADPH => NADP+ + 2,3,4,5-Tetrahydrodipicolinate in the cytosol. Dihydrodipicolinate reductase (NADPH) (EC 1.3.1.26), encoded by WP_044244961.1.
- H2O + Succinyl-CoA + 2,3,4,5-Tetrahydrodipicolinate => CoA + N-Succinyl-2-L-amino-6-oxoheptanedioate in the cytosol. Tetrahydrodipicolinate succinylase (EC 2.3.1.117), encoded by WP_044241919.1.
- 2-Oxoglutarate + N-Succinyl-LL-2,6-diaminoheptanedioate <=> L-Glutamate + N-Succinyl-2-L-amino-6-oxoheptanedioate in the cytosol. Succinyldiaminopimelate transaminase (EC 2.6.1.17), encoded by WP_044239517.1 or WP_063748702.1.
- H2O + N-Succinyl-LL-2,6-diaminoheptanedioate => LL-2,6-Diaminoheptanedioate + Succinate in the cytosol. Succinyl-diaminopimelate desuccinylase (EC 3.5.1.18), encoded by WP_044241922.1 or WP_081864740.1.
- LL-2,6-Diaminoheptanedioate <=> Meso-2,6-Diaminoheptanedioate in the cytosol. Diaminopimelate epimerase (EC 5.1.1.7), encoded by WP_044245707.1.
- Meso-2,6-Diaminoheptanedioate + H+ => CO2 + L-Lysine in the cytosol. Diaminopimelate decarboxylase (EC 4.1.1.20), encoded by WP_044243853.1.

Genes: WP_044241695.1, WP_044247294.1, WP_044241502.1, WP_044245926.1, WP_044236586.1, WP_044241096.1, WP_044243853.1, WP_044245707.1, WP_044244961.1, WP_044235936.1, WP_044244883.1, WP_081865285.1, WP_044241922.1, WP_081864740.1, WP_044239517.1, WP_063748702.1, WP_044241919.1

Subsystem: Threonine and Lysine Metabolism